Pathway: Butanoate metabolism - Flavobacterium agricola
KEGG pathway fag00650
Organism: Flavobacterium agricola (Prokaryotes > Bacteria > Bacteroidota > Flavobacterium)
Derived from the reference map by orthology, which does not show that the pathway is active here.
Only part of this genome's gene assignments is listed here.
Class: Metabolism > Carbohydrate metabolism

[Ketone body biosynthesis, acetyl-CoA => acetoacetate/3-hydroxybutyrate/acetone (module M00088, partly present)]
Step 1: Acetyl-CoA <=> Acetoacetyl-CoA. 2 Acetyl-CoA <=> CoA + Acetoacetyl-CoA (R00238, EC 2.3.1.9). Catalysed by acetyl-CoA C-acetyltransferase: K5I29_03865.
Step 2: Acetoacetyl-CoA + Acetyl-CoA => (S)-3-Hydroxy-3-methylglutaryl-CoA. (S)-3-Hydroxy-3-methylglutaryl-CoA + CoA <=> Acetyl-CoA + H2O + Acetoacetyl-CoA (R01978, EC 2.3.3.10). Catalysed by hydroxymethylglutaryl-CoA synthase: K5I29_05535.
Step 3: (S)-3-Hydroxy-3-methylglutaryl-CoA => Acetoacetate + Acetyl-CoA. (S)-3-Hydroxy-3-methylglutaryl-CoA <=> Acetyl-CoA + Acetoacetate (R01360, EC 4.1.3.4). Catalysed by hydroxymethylglutaryl-CoA lyase: K5I29_02030.
Step 4: Acetoacetate <=> (R)-3-Hydroxybutanoate. Reaction R01361.
Step 5: From the product of step 3: Acetoacetate => Acetone. Reaction R01366.

[Further reactions]
- L-Glutamate => 4-Aminobutanoate. L-Glutamate <=> 4-Aminobutanoate + CO2 (R00261, EC 4.1.1.15). Catalysed by glutamate decarboxylase: K5I29_06050, K5I29_08315.
- Acetoacetate <=> Acetoacetyl-CoA. Succinyl-CoA + Acetoacetate <=> Succinate + Acetoacetyl-CoA (R00410, EC 2.8.3.5). Catalysed by 3-oxoacid CoA-transferase subunit A: K5I29_10595; 3-oxoacid CoA-transferase subunit B: K5I29_10590.
- Succinate <=> Fumarate. Quinone + Succinate <=> Hydroquinone + Fumarate (R02164, EC 1.3.5.1). Catalysed by succinate dehydrogenase flavoprotein subunit: K5I29_10115, K5I29_11475; succinate dehydrogenase iron-sulfur subunit: K5I29_10110, K5I29_11470; succinate dehydrogenase cytochrome b subunit: K5I29_10120, K5I29_11480.
- Crotonoyl-CoA => Butanoyl-CoA. Butanoyl-CoA + NAD+ <=> Crotonoyl-CoA + NADH + H+ (R01171, EC 1.3.1.44). Catalysed by enoyl-[acyl-carrier protein] reductase / trans-2-enoyl-CoA reductase (NAD+): K5I29_04850.
- Crotonoyl-CoA <=> (S)-3-Hydroxybutanoyl-CoA. (S)-3-Hydroxybutanoyl-CoA <=> Crotonoyl-CoA + H2O (R03026, EC 4.2.1.150). Catalysed by short-chain-enoyl-CoA hydratase: K5I29_10480.
- (S)-3-Hydroxybutanoyl-CoA <=> Acetoacetyl-CoA. (S)-3-Hydroxybutanoyl-CoA + NAD+ <=> Acetoacetyl-CoA + NADH + H+ (R01975, EC 1.1.1.35). Catalysed by 3-hydroxyacyl-CoA dehydrogenase: K5I29_03755.
- (S)-3-Hydroxybutanoyl-CoA <=> Acetoacetyl-CoA. (S)-3-Hydroxybutanoyl-CoA + NADP+ <=> Acetoacetyl-CoA + NADPH + H+ (R01976, EC 1.1.1.157). Catalysed by 3-hydroxybutyryl-CoA dehydrogenase: K5I29_02790, K5I29_06365.
- Succinyl-CoA <=> Succinate. Succinyl-CoA + Acetate <=> Acetyl-CoA + Succinate (R10343, EC 2.8.3.18). Catalysed by succinyl-CoA:acetate CoA-transferase: K5I29_03920.
